AGORA2 Prevotella nigrescens F0103: Valine, leucine, and isoleucine metabolism
Organism: Prevotella nigrescens F0103
9 reactions and 4 genes.
Reactions are grouped by the subsystem they have in other AGORA2 strains.

- L-leucine <=> (3R)-beta-Leucine in the cytoplasm. (2S)-alpha-Leucine 2,3-aminomutase, encoded by WP_004364480.1 or HMPREF0662_RS10325.
- 2-Oxoglutarate + L-isoleucine <=> 3-methyl-2-oxopentanoate + L-glutamate in the cytoplasm. Isoleucine Transaminase (EC 2.6.1.42), encoded by 702439.3.1154_18.peg. Rhea 24804; KEGG R02199; MetaNetX MNXR96228.
- 3-methyl-2-oxopentanoate + CoA + NAD+ => 2-methylbutanoyl-CoA(4-) + CO2 + NADH in the cytoplasm. 2-oxoisovalerate dehydrogenase (acylating; 3-methyl-2-oxopentanoate) (EC 1.2.1.25), no gene assigned. MetaNetX MNXR79602.
- 2-Oxoglutarate + L-leucine <=> 4-methyl-2-oxopentanoate + L-glutamate in the cytoplasm. Leucine Transaminase (EC 2.6.1.42, 2.6.1.6, 2.6.1.67), encoded by 702439.3.1154_18.peg. Rhea 18324; KEGG R01090; MetaNetX MNXR96229.
- 4-methyl-2-oxopentanoate + CoA + NAD+ <=> CO2 + Isovaleryl-CoA + NADH in the cytoplasm. 2-oxoisovalerate dehydrogenase (acylating; 4-methyl-2-oxopentaoate) (EC 1.2.1.25), no gene assigned. MetaNetX MNXR3955.
- 2-Oxoglutarate + L-valine <=> 3-methyl-2-oxobutanoate + L-glutamate in the cytoplasm. Valine Transaminase (EC 2.6.1.42, 2.6.1.6), encoded by 702439.3.1154_18.peg. KEGG R01214; MetaNetX MNXR96230.
- 2 H2O + 3 L-leucine => CO2 + 2 Isocaproate + Isovalerate, 3-Methylbutanoate + 3 Ammonium in the cytoplasm. Leucine oxidation by gut bacteria, no gene assigned.
- H+ + (S)-methylmalonyl-CoA(5-) => CO2 + Propanoyl-CoA in the cytoplasm. Methylmalonyl Coenzyme A Decarboxylase (EC 4.1.1.9), encoded by HMPREF0662_RS03765. MetaNetX MNXR74464.
- 4 H2O + 5 L-valine => CO2 + H+ + 6 Isobutyrate, 2-Methylpropanoate + 5 Ammonium in the cytoplasm. Valine oxidation by gut bacteria, no gene assigned.

Genes: WP_004364480.1, HMPREF0662_RS10325, 702439.3.1154_18.peg, HMPREF0662_RS03765